# RNA polymerase - Psittacula echo (Mauritius parakeet)
KEGG pathway pech03020
Organism: Psittacula echo (Mauritius parakeet) (Eukaryotes > Animals > Birds > Psittaciformes)
The steps and any description are KEGG's general ones. This genome's genes are matched to them by orthology.
Only part of this genome's gene assignments is listed here.
Class: Genetic Information Processing > Transcription

[Genes]
  POLR2F (308225977): DNA-directed RNA polymerases I, II, and III subunit RPABC2 [K03014]
  POLR3B (308225221): DNA-directed RNA polymerase III subunit RPC2 [K03021; EC 2.7.7.6]
  POLR3H (308226629): DNA-directed RNA polymerase III subunit RPC8 [K03022]
